One subsystem of Path2Models BMID000000140588, a genome-scale metabolic model of Frankia sp. (strain EAN1pec): 29 reactions and 81 genes.
The model assigns no subsystems; reactions are grouped by the KEGG pathway of their KEGG reaction, so a group may be only a fragment of its pathway. Arrows are two-way because the pipeline did not curate directions.

1. succinyl-CoA:acetoacetate CoA-transferase, EC 2.8.3.5
   acetoacetate + succinyl-CoA(5-) <-> acetoacetyl-CoA(4-) + succinate(2-)  (intracellular)
   Genes: Franean1_4284 or Franean1_4285

2. Acetyl-CoA:acetyl-CoA C-acetyltransferase, EC 2.3.1.16, 2.3.1.9
   CoA + acetoacetyl-CoA(4-) <-> 2 acetyl-CoA(4-)  (intracellular)
   Genes: Franean1_1044 or Franean1_2711 or Franean1_2726 or Franean1_2943 or Franean1_4037 or Franean1_4577

3. (S)-3-hydroxy-3-methylglutaryl-CoA acetoacetate-lyase (acetyl-CoA-forming), EC 4.1.3.4
   acetoacetate + acetyl-CoA(4-) <-> (3S)-3-hydroxy-3-methylglutaryl-CoA(5-)  (intracellular)
   Genes: Franean1_3719 or Franean1_4049

4. acetyl-CoA:propanoyl-CoA 2-C-acetyltransferase, EC 2.3.1.16, 2.3.1.9
   CoA + 2-methylacetoacetyl-CoA(4-) <-> acetyl-CoA(4-) + propionyl-CoA(4-)  (intracellular)
   Genes: Franean1_1960 or Franean1_3017 or Franean1_3657 or Franean1_4557 or Franean1_5179 or Franean1_6477 or Franean1_7193

5. Propanoyl-CoA:carbon-dioxide ligase (ADP-forming), EC 6.4.1.3
   H(+) + (S)-methylmalonyl-CoA(5-) + ADP + phosphate <-> ATP + bicarbonate + propionyl-CoA(4-)  (intracellular)
   Genes: Franean1_5914

6. 3-Methylcrotonoyl-CoA:carbon-dioxide ligase (ADP-forming), EC 6.4.1.4
   H(+) + ADP + phosphate + 3-methylglutaconyl-CoA <-> ATP + 3-methylbut-2-enoyl-CoA + bicarbonate  (intracellular)
   Genes: Franean1_4047

7. 3-Hydroxyisopentyl-CoA hydro-lyase, EC 4.2.1.17
   H2O + 3-methylbut-2-enoyl-CoA <-> 3-hydroxyisovaleryl-CoA  (intracellular)
   Genes: Franean1_0345 or Franean1_2008 or Franean1_2500 or Franean1_2705 or Franean1_2924 or Franean1_2944 or Franean1_3139 or Franean1_4186 or Franean1_4567

8. 3-methylbutanoyl-CoA:(acceptor) 2,3-oxidoreductase, EC 1.3.8.4, 1.3.8.7, 1.3.99.10, 1.3.99.3
   H(+) + isovaleryl-CoA + FAD <-> H(+) + FADH2 + 3-methylbut-2-enoyl-CoA  (intracellular)
   Genes: Franean1_0098 or Franean1_1886 or Franean1_3004 or Franean1_3591 or Franean1_4561 or Franean1_6921

9. (S)-Methylmalonate semialdehyde:NAD+ oxidoreductase (CoA-propanoylating), EC 1.2.1.27
   CoA + NAD(+) + (S)-methylmalonate semialdehyde <-> NADH(2-) + CO(2) + propionyl-CoA(4-)  (intracellular)
   Genes: Franean1_3122 or Franean1_3914

10. R07603, EC 1.2.4.4
   2 H(+) + (S)-3-methyl-2-oxovalerate + Thiamine diphosphate <-> CO(2) + 2-Methyl-1-hydroxybutyl-TPP  (intracellular)
   Genes: Franean1_1780 or Franean1_5475 or Franean1_5605 or Franean1_5930

11. R07604, EC 1.2.4.4
   H(+) + [Dihydrolipoyllysine-residue (2-methylpropanoyl)transferase] S-(2-methylbutanoyl)dihydrolipoyllysine + Thiamine diphosphate <-> 2-Methyl-1-hydroxybutyl-TPP + Enzyme N6-(lipoyl)lysine  (intracellular)
   Genes: Franean1_1780 or Franean1_5475 or Franean1_5605 or Franean1_5930

12. enzyme N6-(dihydrolipoyl)lysine:NAD+ oxidoreductase, EC 1.8.1.4
   H(+) + NADH(2-) + Enzyme N6-(lipoyl)lysine <-> dihydrolipoylprotein + NAD(+)  (intracellular)
   Genes: Franean1_1780 or Franean1_5475 or Franean1_5605 or Franean1_5930 or Franean1_0984 or Franean1_1779 or Franean1_6077 or Franean1_6078 or Franean1_6866 or Franean1_6867 or Franean1_1595 or Franean1_1596 or Franean1_1597 or Franean1_1860 or Franean1_2228 or Franean1_2499 or Franean1_3316 or Franean1_3317 or Franean1_4721 or Franean1_4722 or Franean1_7017 or Franean1_7267 or Franean1_7268 or Franean1_7269

13. (S)-2-methylbutanoyl-CoA:enzyme N6-(dihydrolipoyl)lysine S-(2-methylbutanoyl)transferase, EC 2.3.1.168
   dihydrolipoylprotein + 2-methylbutanoyl-CoA <-> CoA + [Dihydrolipoyllysine-residue (2-methylpropanoyl)transferase] S-(2-methylbutanoyl)dihydrolipoyllysine  (intracellular)
   Genes: Franean1_1780 or Franean1_5475 or Franean1_5605 or Franean1_5930

14. 3-Hydroxy-2-methylpropanoate:NAD+ oxidoreductase, EC 1.1.1.31, 1.1.1.35
   3-hydroxy-2-isobutyrate + NAD(+) <-> H(+) + NADH(2-) + (S)-methylmalonate semialdehyde  (intracellular)
   Genes: Franean1_2944 or Franean1_4518 or Franean1_5896 or MetaCyc_GHPI_4534_MONOMER

15. (S)-Methylmalonate semialdehyde:NAD+ oxidoreductase, EC 1.2.1.3
   H2O + NAD(+) + (S)-methylmalonate semialdehyde <-> 2 H(+) + NADH(2-) + methylmalonate(2-)  (intracellular)
   Genes: Franean1_2374 or Franean1_3699 or Franean1_4287 or Franean1_4733 or Franean1_6857 or Franean1_7185

16. (2S,3S)-3-hydroxy-2-methylbutanoyl-CoA:NAD+ oxidoreductase, EC 1.1.1.178, 1.1.1.35
   H(+) + NADH(2-) + 2-methylacetoacetyl-CoA(4-) <-> (2S,3S)-3-hydroxy-2-methylbutanoyl-CoA(4-) + NAD(+)  (intracellular)
   Genes: Franean1_2944

17. (2S,3S)-3-Hydroxy-2-methylbutanoyl-CoA hydro-liase, EC 4.2.1.17
   H2O + 2-methylbut-2-enoyl-CoA <-> (2S,3S)-3-hydroxy-2-methylbutanoyl-CoA(4-)  (intracellular)
   Genes: Franean1_0345 or Franean1_2008 or Franean1_2500 or Franean1_2705 or Franean1_2924 or Franean1_2944 or Franean1_3139 or Franean1_4186 or Franean1_4567

18. L-Valine:NAD+ oxidoreductase(deaminating), EC 1.4.1.23, 1.4.1.9
   H(+) + NADH(2-) + NH4(+) + 3-methyl-2-oxobutanoate <-> L-valine zwitterion + H2O + NAD(+)  (intracellular)
   Genes: Franean1_7207 or Franean1_1099 or Franean1_7259

19. L-leucine:NAD+ oxidoreductase (deaminating), EC 1.4.1.9
   H(+) + NADH(2-) + NH4(+) + 4-methyl-2-oxopentanoate <-> L-leucine zwitterion + H2O + NAD(+)  (intracellular)
   Genes: Franean1_1099

20. L-Leucine:2-oxoglutarate aminotransferase, EC 2.6.1.42, 2.6.1.6, 2.6.1.67
   4-methyl-2-oxopentanoate + L-glutamate <-> L-leucine zwitterion + 2-oxoglutarate  (intracellular)
   Genes: Franean1_1099 or MetaCyc_GHPI_1116_MONOMER

21. L-Valine:2-oxoglutarate aminotransferase, EC 2.6.1.42, 2.6.1.6
   3-methyl-2-oxobutanoate + L-glutamate <-> L-valine zwitterion + 2-oxoglutarate  (intracellular)
   Genes: Franean1_1099 or Franean1_7207 or Franean1_7259 or MetaCyc_GHPI_1116_MONOMER

22. L-Isoleucine:2-oxoglutarate aminotransferase, EC 2.6.1.42, 2.6.1.67
   2-oxoglutarate + L-isoleucine zwitterion <-> (S)-3-methyl-2-oxovalerate + L-glutamate  (intracellular)
   Genes: Franean1_1099 or MetaCyc_GHPI_1116_MONOMER

23. L-Isoleucine:oxygen oxidoreductase (deaminating), EC 1.4.3.2
   H2O + L-isoleucine zwitterion + dioxygen <-> NH4(+) + hydrogen peroxide + (S)-3-methyl-2-oxovalerate  (intracellular)
   Genes: Franean1_1099

24. L-3-amino-isobutanoate:2-oxoglutarate aminotransferase, EC 2.6.1.22
   2-oxoglutarate + (S)-3-aminoisobutyric acid zwitterion <-> L-glutamate + (S)-methylmalonate semialdehyde  (intracellular)
   Genes: Franean1_0897 or MetaCyc_GHPI_909_MONOMER

25. (R)-Methylmalonyl-CoA CoA-carbonylmutase, EC 5.4.99.2
   succinyl-CoA(5-) <-> (R)-methylmalonyl-CoA(5-)  (intracellular)
   Genes: Franean1_1077 or Franean1_1943 or Franean1_1944 or Franean1_4309 or Franean1_4310

26. Methylmalonyl-CoA epimerase, EC 5.1.99.1
   (R)-methylmalonyl-CoA(5-) <-> (S)-methylmalonyl-CoA(5-)  (intracellular)
   Genes: Franean1_2507

27. (S)-3-Hydroxyisobutyryl-CoA hydro-lyase, EC 4.2.1.17
   H2O + methacrylyl-CoA <-> (S)-3-hydroxyisobutyryl-CoA  (intracellular)
   Genes: Franean1_0345 or Franean1_2008 or Franean1_2500 or Franean1_2705 or Franean1_2924 or Franean1_2944 or Franean1_3139 or Franean1_4186 or Franean1_4567

28. 2-methylpropanoyl-CoA:(acceptor) 2,3-oxidoreductase, EC 1.3.8.1, 1.3.8.7, 1.3.99.-, 1.3.99.12
   AH2 + methacrylyl-CoA <-> isobutyryl-CoA + an oxidized electron acceptor  (intracellular)
   Genes: Franean1_0098 or Franean1_1886 or Franean1_3004 or Franean1_3591 or Franean1_4561 or Franean1_6921

29. (S)-2-methylbutanoyl-CoA:acceptor 2,3-oxidoreductase, EC 1.3.8.1, 1.3.8.7, 1.3.99.12, 1.3.99.2, 1.3.99.3
   AH2 + 2-methylbut-2-enoyl-CoA <-> 2-methylbutanoyl-CoA + an oxidized electron acceptor  (intracellular)
   Genes: Franean1_0098 or Franean1_1886 or Franean1_3004 or Franean1_3591 or Franean1_4561 or Franean1_6921

Genes: Franean1_1780, Franean1_5475, Franean1_5605, Franean1_5930, Franean1_0984, Franean1_1779, Franean1_6077, Franean1_6078, Franean1_6866, Franean1_6867, Franean1_1595, Franean1_1596, Franean1_1597, Franean1_1860, Franean1_2228, Franean1_2499, Franean1_3316, Franean1_3317, Franean1_4721, Franean1_4722, Franean1_7017, Franean1_7267, Franean1_7268, Franean1_7269, Franean1_1044, Franean1_2711, Franean1_2726, Franean1_2943, Franean1_4037, Franean1_4577, Franean1_3719, Franean1_4049, Franean1_4284, Franean1_4285, Franean1_4047, Franean1_0345, Franean1_2008, Franean1_2500, Franean1_2705, Franean1_2924, Franean1_2944, Franean1_3139, Franean1_4186, Franean1_4567, Franean1_1099, Franean1_7207, Franean1_7259, MetaCyc_GHPI_1116_MONOMER, Franean1_1960, Franean1_3017, Franean1_3657, Franean1_4557, Franean1_5179, Franean1_6477, Franean1_7193, Franean1_4518, Franean1_5896, MetaCyc_GHPI_4534_MONOMER, Franean1_1077, Franean1_1943, Franean1_1944, Franean1_4309, Franean1_4310, Franean1_2507, Franean1_5914, Franean1_2374, Franean1_3699, Franean1_4287, Franean1_4733, Franean1_6857, Franean1_7185, Franean1_3122, Franean1_3914, Franean1_0897, MetaCyc_GHPI_909_MONOMER, Franean1_0098, Franean1_1886, Franean1_3004, Franean1_3591, Franean1_4561, Franean1_6921

Subsystem: Valine, leucine and isoleucine degradation